Pathway: ATP-dependent chromatin remodeling - Marmota marmota marmota (Alpine marmot)
KEGG pathway mmma03082
Organism: Marmota marmota marmota (Alpine marmot) (Eukaryotes > Animals > Mammals > Rodents)
The steps and any description are KEGG's general ones. This genome's genes are matched to them by orthology.
Class: Genetic Information Processing > Chromosome

Genes
  Pole3 (107147677): DNA polymerase epsilon subunit 3 [K02326; EC 2.7.7.7]
  Ruvbl1 (107160090): ruvB-like 1 [K04499; EC 5.6.2.4]
  Uchl5 (107147288): ubiquitin carboxyl-terminal hydrolase isozyme L5 isoform X1 [K05610; EC 3.4.19.12]
  107135766: actin beta/gamma 1 [K05692]
  107149958: actin beta/gamma 1 [K05692]
  Actb (107155983): actin, cytoplasmic 1 [K05692]
  Actg1 (107157705): actin, cytoplasmic 2 [K05692]
  107158205: actin beta/gamma 1 [K05692]
  Hdac1 (107142001): histone deacetylase 1 [K06067; EC 3.5.1.98]
  Hdac2 (107154686): histone deacetylase 2 [K06067; EC 3.5.1.98]
  Trrap (107155951): transformation/transcription domain-associated protein [K08874]
  Yy2 (107144269): transcription factor YY [K09201]
  Yy1 (107150501): transcription factor YY [K09201]
  107139259: histone-binding protein RBBP4 [K10752]
  Rbbp4 (107141993): histone-binding protein RBBP4 [K10752]
  Kat5 (107156867): histone acetyltransferase KAT5 isoform X1 [K11304; EC 2.3.1.48]
  Ing3 (107144495): inhibitor of growth protein 3 [K11319]
  Ep400 (107159059): E1A-binding protein p400 [K11320; EC 5.6.2.-]
  107141200: bromodomain-containing protein 8 [K11321]
  Epc2 (107136843): enhancer of polycomb-like protein [K11322]
  Epc1 (107140416): enhancer of polycomb-like protein [K11322]
  Dmap1 (107141845): DNA methyltransferase 1-associated protein 1 [K11324]
  Ruvbl2 (107151264): ruvB-like 2 isoform X2 [K11338; EC 5.6.2.3]
  Morf4l1 (107137557): mortality factor 4-like protein 1 [K11339]
  Actl6a (107149460): actin-like protein 6A [K11340]
  Yeats4 (107139725): YEATS domain-containing protein 4 [K11341]
  107150003: YEATS domain-containing protein 4 [K11341]
  Morf4l2 (107152422): mortality factor 4-like protein 2 [K11342]
  107153908: mortality factor 4-like protein 2 [K11342]
  Mrgbp (107150552): MRG-binding protein [K11343]
  Meaf6 (107141942): chromatin modification-related protein EAF6 [K11344]
  107160993: chromatin modification-related protein EAF6 [K11344]
  Mbd2 (107139498): methyl-CpG-binding domain protein 2 [K11590]
  Mbd3 (107157255): methyl-CpG-binding domain protein 3 [K11591]
  Chd3 (107158014): chromodomain-helicase-DNA-binding protein 3 [K11642; EC 5.6.2.-]
  Chd4 (107154956): chromodomain-helicase-DNA-binding protein 4 [K11643; EC 5.6.2.-]
  Smarca4 (107145196): SWI/SNF-related matrix-associated actin-dependent regulator of chromatin subfamily A member 2/4 [K11647; EC 5.6.2.-]
  Smarca2 (107148250): SWI/SNF-related matrix-associated actin-dependent regulator of chromatin subfamily A member 2/4 [K11647; EC 5.6.2.-]
  Smarcb1 (107154668): SWI/SNF-related matrix-associated actin-dependent regulator of chromatin subfamily B member 1 [K11648]
  Smarcc2 (107140180): SWI/SNF-related matrix-associated actin-dependent regulator of chromatin subfamily C [K11649]
  Smarcc1 (107145080): SWI/SNF-related matrix-associated actin-dependent regulator of chromatin subfamily C [K11649]
  Smarcd1 (107148618): SWI/SNF-related matrix-associated actin-dependent regulator of chromatin subfamily D [K11650]
  Smarcd3 (107148925): SWI/SNF-related matrix-associated actin-dependent regulator of chromatin subfamily D [K11650]
  Smarcd2 (107158335): SWI/SNF-related matrix-associated actin-dependent regulator of chromatin subfamily D [K11650]
  Smarce1 (107150618): SWI/SNF-related matrix-associated actin-dependent regulator of chromatin subfamily E member 1 [K11651]
  Actl6b (107146609): actin-like protein 6B [K11652]
  Arid1a (107142086): AT-rich interactive domain-containing protein 1 [K11653]
  Arid1b (107153142): AT-rich interactive domain-containing protein 1 [K11653]
  107160128: AT-rich interactive domain-containing protein 1 [K11653]
  Smarca5 (107141098): SWI/SNF-related matrix-associated actin-dependent regulator of chromatin subfamily A member 5 [K11654; EC 5.6.2.-]
  Baz1a (107147176): bromodomain adjacent to zinc finger domain protein 1A [K11655]
  107142029: chromatin accessibility complex protein 1 [K11656]
  Chrac1 (107142958): chromatin accessibility complex protein 1 [K11656]
  Rsf1 (107156761): remodeling and spacing factor 1 [K11657]
  Baz1b (107146587): bromodomain adjacent to zinc finger domain protein 1B [K11658]
  Rbbp7 (107144252): histone-binding protein RBBP7 [K11659]
  Mta2 (107135916): metastasis-associated protein MTA [K11660]
  Mta3 (107137011): metastasis-associated protein MTA [K11660]
  Mta1 (107144981): metastasis-associated protein MTA [K11660]
  Srcap (107146956): helicase SRCAP/SWR1 [K11661; EC 5.6.2.-]
  Actr6 (107139982): actin-related protein 6 [K11662]
  Znhit1 (107147073): zinc finger HIT domain-containing protein 1 [K11663]
  Vps72 (107156813): vacuolar protein sorting-associated protein 72 [K11664]
  Ino80 (107138209): chromatin-remodeling ATPase INO80 [K11665; EC 5.6.2.-]
  Ino80b (107154220): INO80 complex subunit B [K11666]
  Ino80c (107139544): INO80 complex subunit C [K11667]
  Ino80d (107138633): INO80 complex subunit D [K11668]
  Ino80e (107146924): INO80 complex subunit E [K11669]
  Tfpt (107158921): TCF3 fusion partner [K11670]
  Nfrkb (107153511): nuclear factor related to kappa-B-binding protein [K11671]
  Actr5 (107139300): actin-related protein 5 [K11672]
  Actr8 (107149621): actin-related protein 8 [K11673]
  Mcrs1 (107148607): microspherule protein 1 [K11674]
  Brd7 (107144683): bromodomain-containing protein 7 [K11723]
  Smarca1 (107153023): SWI/SNF-related matrix-associated actin-dependent regulator of chromatin subfamily A member 1 [K11727; EC 5.6.2.-]
  Bptf (107158304): nucleosome-remodeling factor subunit BPTF [K11728]
  Pbrm1 (107149702): protein polybromo-1 [K11757]
  Arid2 (107148707): AT-rich interactive domain-containing protein 2 [K11765]
  Dpf2 (107136014): zinc finger protein ubi-d4 [K13196]
  Baz2a (107140158): bromodomain adjacent to zinc finger domain protein 2A [K15224]
  Ss18l1 (107136410): protein SSXT [K15623]
  Ss18 (107139569): protein SSXT [K15623]
  Brd9 (107146299): bromodomain-containing protein 9 [K22184]
  Phf10 (107153088): BRG1-associated factor 45A [K22197]
  Dpf3 (107144464): zinc finger protein neuro-d4/cer-d4 [K22198]
  Dpf1 (107151662): zinc finger protein neuro-d4/cer-d4 [K22198]
  Gatad2a (107145382): transcriptional repressor p66 [K23194]
  Gatad2b (107156767): transcriptional repressor p66 [K23194]
  Phf6 (107159582): PHD finger protein 6 [K23310]
  Bacc1 (107158102): chromatin complexes subunit BAP18 [K23406]
  Bcl7c (107135014): B-cell CLL/lymphoma 7 protein [K25605]
  Bcl7b (107147042): B-cell CLL/lymphoma 7 protein [K25605]
  Bcl7a (107156349): B-cell CLL/lymphoma 7 protein [K25605]
  Bicra (107151587): BRD4-interacting chromatin-remodeling complex-associated protein [K25612]
  107155032: cat eye syndrome critical region protein 2 [K25830]
  Baz2b (107136876): bromodomain adjacent to zinc finger domain protein 2B [K26167]
  Cdk2ap1 (107156389): cyclin-dependent kinase 2-associated protein 1 [K26454]
